L-proline degradation into L-glutamate in Pichia membranifaciens NRRL Y-2026

Class: Amino-acid degradation. Proteins placed by automatic annotation (unreviewed entries).

Sub-pathway: L-glutamate from L-proline
Step 2 of 2: L-glutamate gamma-semialdehyde dehydrogenase (EC 1.2.1.88). Genes: PICMEDRAFT_72651 (A0A1E3NMI1)
  L-glutamate 5-semialdehyde + NAD(+) + H2O = L-glutamate + NADH + 2 H(+) [RHEA:30235]
